# Polycomb repressive complex - Mugil cephalus (flathead mullet)
KEGG pathway mcep03083
Organism: Mugil cephalus (flathead mullet) (Eukaryotes > Animals > Fishes > other Teleostei)
Derived from the reference map by orthology, which does not show that the pathway is active here.
Class: Genetic Information Processing > Chromosome

Genes
- skp1 (125020944): S-phase kinase-associated protein 1 [K03094]
- 125015918: casein kinase II subunit beta [K03115]
- csnk2b (125020246): casein kinase II subunit beta [K03115]
- max (124998938): protein max isoform X1 [K04453]
- 125024065: protein max-like isoform X1 [K04453]
- ep300b (124997461): histone acetyltransferase p300 isoform X1 [K04498; EC 2.3.1.48]
- crebbpb (124997635): CREB binding protein b isoform X1 [K04498; EC 2.3.1.48]
- crebbpa (125004195): CREB-binding protein isoform X1 [K04498; EC 2.3.1.48]
- ep300a (125022195): histone acetyltransferase p300 isoform X1 [K04498; EC 2.3.1.48]
- 125017927: transcription factor Dp-1-like [K04683]
- 124998792: histone deacetylase 2 [K06067; EC 3.5.1.98]
- 125019848: probable histone deacetylase 1-B [K06067; EC 3.5.1.98]
- 125023804: probable histone deacetylase 1-B isoform X1 [K06067; EC 3.5.1.98]
- 125007806: ubiquitin-conjugating enzyme E2 D [K06689; EC 2.3.2.23]
- ube2d2 (125007861): ubiquitin-conjugating enzyme E2 D2 [K06689; EC 2.3.2.23]
- ube2d4 (125012047): ubiquitin-conjugating enzyme E2 D4 [K06689; EC 2.3.2.23]
- 125019216: ubiquitin-conjugating enzyme E2 D [K06689; EC 2.3.2.23]
- ube2d1b (125022120): ubiquitin-conjugating enzyme E2 D1b [K06689; EC 2.3.2.23]
- 125023822: ubiquitin-conjugating enzyme E2 D [K06689; EC 2.3.2.23]
- bap1 (125007164): ubiquitin carboxyl-terminal hydrolase BAP1 isoform X1 [K08588; EC 3.4.19.12]
- yy1b (124998790): transcriptional repressor protein YY1b isoform X1 [K09201]
- yy1a (125023508): transcriptional repressor protein YY1a [K09201]
- e2f6 (124998669): transcription factor E2FC isoform X1 [K09390]
- foxk2b (124997991): forkhead box protein K2 isoform X1 [K09404]
- foxk1 (125004586): forkhead box protein K1 isoform X1 [K09404]
- foxk2a (125022178): forkhead box protein K2 [K09404]
- 125007761: UDP-N-acetylglucosamine--peptide N-acetylglucosaminyltransferase 110 kDa subunit isoform X1 [K09667; EC 2.4.1.255]
- kdm2bb (124996359): lysine-specific demethylase 2B isoform X1 [K10276; EC 1.14.11.27]
- kdm2aa (125004278): lysine (K)-specific demethylase 2Aa isoform X1 [K10276; EC 1.14.11.27]
- kdm2ab (125008033): lysine-specific demethylase 2A isoform X1 [K10276; EC 1.14.11.27]
- kdm2ba (125011874): lysine (K)-specific demethylase 2Ba isoform X1 [K10276; EC 1.14.11.27]
- rnf2 (125010131): E3 ubiquitin-protein ligase RING2 isoform X1 [K10695; EC 2.3.2.27]
- 125019759: LOW QUALITY PROTEIN: E3 ubiquitin-protein ligase RING2-A-like [K10695; EC 2.3.2.27]
- 125019761: E3 ubiquitin-protein ligase RING2-A-like isoform X1 [K10695; EC 2.3.2.27]
- 125005028: histone-binding protein RBBP7 isoform X1 [K10752]
- rbbp4 (125019637): histone-binding protein RBBP4 [K10752]
- 125023956: histone-binding protein RBBP4 [K10752]
- ezh2 (125024464): histone-lysine N-methyltransferase EZH2 [K11430; EC 2.1.1.356]
- cbx2 (124998368): chromobox protein homolog 2 [K11451]
- 125022391: chromobox protein homolog 2-like [K11451]
- cbx4 (124997939): E3 SUMO-protein ligase CBX4 [K11452; EC 2.3.2.-]
- cbx7a (124998243): chromobox homolog 7a [K11454]
- cbx7b (125022765): chromobox protein homolog 7 [K11454]
- cbx8a (124997868): chromobox protein homolog 8a [K11455]
- cbx8b (125004470): chromobox protein homolog 8b isoform X1 [K11455]
- phc1 (125016811): polyhomeotic-like protein 1 [K11456]
- 125020475: polyhomeotic-like protein 1 isoform X1 [K11456]
- phc2b (125006862): polyhomeotic-like protein 2b isoform X1 [K11457]
- 125015572: polyhomeotic-like protein 2 [K11457]
- phc3a (125010797): polyhomeotic-like protein 3 isoform X1 [K11458]
- phc3b (125024460): polyhomeotic-like protein 3 isoform X1 [K11458]
- bmi1a (124995977): polycomb complex protein BMI-1-A [K11459]
- 125004158: polycomb complex protein BMI-1-like [K11460]
- 125016840: polycomb protein SCMH1 isoform X1 [K11461]
- eed (125001004): polycomb protein eed [K11462]
- 124997428: polycomb protein suz12-like [K11463]
- suz12b (125004399): polycomb protein suz12-B isoform X1 [K11463]
- scml2 (125005136): polycomb protein SCMH1 isoform X1 [K11465]
- 125009376: sex comb on midleg-like protein 2 isoform X1 [K11465]
- phf1 (125017034): PHD finger protein 1 [K11467]
- yaf2 (125000049): YY1-associated factor 2 isoform X1 [K11468]
- 125014990: YY1-associated factor 2-like [K11468]
- rybpb (125007250): RING1 and YY1-binding protein B [K11469]
- pcgf6 (125019210): polycomb group RING finger protein 6 [K11470]
- asxl1 (125014404): putative Polycomb group protein ASXL1 isoform X1 [K11471]
- asxl2 (125023170): putative Polycomb group protein ASXL2 isoform X1 [K11471]
- jarid2b (125020624): protein Jumonji isoform X1 [K11478]
- aurkb (125007649): aurora kinase B isoform X1 [K11479; EC 2.7.11.1]
- mtf2 (125011196): metal-response element-binding transcription factor 2 [K11485]
- phf19 (125012882): PHD finger protein 19 [K11486]
- pcgf1 (125007669): polycomb group RING finger protein 1 isoform X1 [K11487]
- 125008496: polycomb group RING finger protein 3 [K11488]
- pcgf5b (125018611): polycomb group RING finger protein 5-B isoform X1 [K11489]
- cbx3b (125016939): chromobox protein homolog 3b [K11586]
- cbx3a (125020116): chromobox protein homolog 3a isoform X1 [K11586]
- dcaf7 (124997738): DDB1- and CUL4-associated factor 7 [K11805]
- usp7 (124997514): ubiquitin carboxyl-terminal hydrolase 7 isoform X1 [K11838; EC 3.4.19.12]
- usp16 (125013294): ubiquitin carboxyl-terminal hydrolase 16 [K11844; EC 3.4.19.12]
- usp45 (125016848): ubiquitin carboxyl-terminal hydrolase 45 [K11844; EC 3.4.19.12]
- tex10 (125016316): pre-rRNA-processing protein IPI1 [K14827]
- wdr5 (124996691): WD repeat-containing protein 5 [K14963]
- hcfc1a (125006430): host cell factor 1a [K14966]
- hcfc1b (125008412): host cell factor 1b isoform X1 [K14966]
- ezh1 (124998234): histone-lysine N-methyltransferase EZH1 [K17451; EC 2.1.1.356]
- aebp2 (124999839): zinc finger protein AEBP2 [K17452]
- 125015542: zinc finger protein AEBP2-like [K17452]
- auts2a (125020783): autism susceptibility gene 2 protein isoform X1 [K23214]
- bcor (125017436): BCL-6 corepressor isoform X1 [K23215]
- 125000634: methyl-CpG-binding domain protein 5-like isoform X1 [K23219]
- magl (124999493): MAX gene-associated protein [K23399]
- mgaa (125023682): MAX dimerization protein MGA a isoform X1 [K23399]
- bcorl1 (125008516): BCL-6 corepressor-like protein 1 isoform X1 [K26199]
- fbrs (125022185): autism susceptibility gene 2 protein isoform X1 [K26253]
- fbrsl1 (125012100): autism susceptibility gene 2 protein isoform X1 [K26254]
- lcor (125001671): ligand-dependent corepressor [K26260]
- sfmbt2 (124999901): scm-like with four MBT domains protein 2 isoform X1 [K26269]
- sfmbt1 (125007099): scm-like with four MBT domains protein 1 isoform X1 [K26269]
- mbd6 (124996407): mucin-3A [K26585]
